Organism: Populus trichocarpa
Source: PlantGSEA

Genes (2):
Potri.008G039500, Potri.010G222800

Gene list: KEGG_MRNA-DECAPPING_ENZYME_SUBUNIT_2
mRNA-decapping enzyme subunit 2
